FMN biosynthesis in Rhizobium subbaraonis

Class: Cofactor biosynthesis. Proteins placed by automatic annotation (unreviewed entries).

Sub-pathway: FMN from riboflavin (ATP route)
Step 1 of 1: riboflavin kinase (EC 2.7.1.26); FAD synthase (EC 2.7.7.2). Genes: SAMN05892877_101125 (A0A285TZH5)
  riboflavin + ATP = FMN + ADP + H(+) [RHEA:14357]
  FMN + ATP + H(+) = FAD + diphosphate [RHEA:17237]
